Adherens junction - Buteo buteo (common buzzard)
KEGG pathway bbut04520
Organism: Buteo buteo (common buzzard) (Eukaryotes > Animals > Birds > Accipitriformes)
The steps and any description are KEGG's general ones. This genome's genes are matched to them by orthology.
Only part of this genome's gene assignments is listed here.
Class: Cellular Processes > Cellular community - eukaryotes

[Interactions and regulation (reference wiring, genes placed by orthology)]
  NECTIN1/NECTIN3/NECTIN4 binds NECTIN1/NECTIN3/NECTIN4.
  NECTIN1/NECTIN3/NECTIN4 activates PARD3.
  NECTIN1/NECTIN3/NECTIN4 acts indirectly on SRC.
  SRC activates FARP2 by phosphorylation.
  SRC acts indirectly on RAC1/RAC2/RAC3.
  FARP2 activates CDC42.
  CDC42 activates WASL, WAS and IQGAP1.
  CDC42 acts indirectly on RAC1/RAC2/RAC3.
  WASL activates ACTG1/ACTB/142039227 [ACTB_G1].
  ACTG1/ACTB/142039227 [ACTB_G1] binds ACTN4/ACTN1, VCL and CTNNA3/CTNNA2/CTNNA1.
  ACTN4/ACTN1 binds SSX2IP.
  SSX2IP binds AFDN.
  AFDN binds NECTIN1/NECTIN3/NECTIN4.
  AFDN activates ACTG1/ACTB/142039227 [ACTB_G1].
  CTNNA3/CTNNA2/CTNNA1 binds ACTN4/ACTN1, VCL and CTNNB1.
  VCL binds SORBS1.
  SORBS1 binds AFDN.
  WAS activates ACTG1/ACTB/142039227 [ACTB_G1].
  IQGAP1 activates ACTG1/ACTB/142039227 [ACTB_G1].
  RAC1/RAC2/RAC3 activates IQGAP1 and the complex of WASF2 group (WASF2, WASF1, WASF3, 142043179 [WASF3]) + BAIAP2.
  The complex of WASF2 group + BAIAP2 activates ACTG1/ACTB/142039227 [ACTB_G1].
  CTNND1 activates RAC1 group (RAC1, CDC42, RAC2, RAC3).
  RAC1 group inhibits IQGAP1.
  PTPRM activates CTNNB1 and CTNND1 by dephosphorylation.
  142036527 [CDH1] binds 142036527 [CDH1] and CTNNB1.
  CSNK2B activates CTNNB1 by phosphorylation.
  RHOA activates ACTG1/ACTB/142039227 [ACTB_G1].
  PTPRB activates CTNNB1 by dephosphorylation.
  PTPRF activates CTNNB1 by dephosphorylation.
  PTPN1 activates CTNNB1 by dephosphorylation.
  PTPRJ activates CTNND1 by dephosphorylation.
  CTNND1 inhibits RHOA.
  TCF7/TCF7L2/LEF1 binds CTNNB1.
  IGF1R inhibits CTNNB1 by phosphorylation.
  CTNNB1 activates CTNNB1.
  142036527 [CDH1] dissociates from 142036527 [CDH1] and CTNNB1.
  IQGAP1 inhibits CTNNB1.
  SRC inhibits CTNNB1 by phosphorylation.
  YES1 inhibits CTNND1 by phosphorylation.
  YES1 activates FYN/FGR and FER by phosphorylation.
  FER inhibits CTNNB1 and CTNND1 by phosphorylation.
  FYN/FGR inhibits CTNNB1 and CTNND1 by phosphorylation.
  CTNNA3/CTNNA2/CTNNA1 dissociates from CTNNB1 and ACTG1/ACTB/142039227 [ACTB_G1].
  CTNNA3/CTNNA2/CTNNA1 binds AFDN.
  ACTG1/ACTB/142039227 [ACTB_G1] binds AFDN.
  CDH5 binds CDH5.
  CDH5 binds CTNNB1.
  CTNNB1 binds CCM2.
  CCM2 binds PDCD10 and SMURF2/SMURF1.
  SMURF2/SMURF1 inhibits RHOA by ubiquitination.
  RHOA activates ROCK1/ROCK2.
  ROCK1/ROCK2 activates MYL2 group (MYL2, MYL7, MYL9, MYL10, MYL12B, 142028963 [MYL12], 142026078 [MYLPF]) by phosphorylation.
  MET inhibits CTNND1 and CTNNB1 by phosphorylation.
  EGFR/ERBB2 inhibits CTNND1 and CTNNB1 by phosphorylation.
  EGFR/ERBB2 acts indirectly on MAPK1.
  MAPK1 acts indirectly on SNAI2.
  FGFR1 acts indirectly on SNAI1.
  TGFBR2/TGFBR1/142031425 [TGFBR2] acts indirectly on SNAI1 and the complex of SMAD4/142036998 [SMAD4] + SMAD3.
  KRIT1 binds CCM2 and RAP1B.
  RAP1B binds RADIL.
  ARHGAP29 inhibits RHOA.
  MAP3K7 activates NLK by phosphorylation.

[Genes]
  CTNNB1 (142043874): catenin beta 1 [K02105]
  TCF7 (142044409): transcription factor 7 [K02620]
  CSNK2B (142026278): casein kinase II subunit beta [K03115]
  PARD3 (142039502): partitioning defective 3 homolog isoform X1 [K04237]
  EGFR (142043448): epidermal growth factor receptor isoform X1 [K04361; EC 2.7.10.1]
  FGFR1 (142038225): fibroblast growth factor receptor 1 [K04362; EC 2.7.10.1]
  MAPK1 (142037300): mitogen-activated protein kinase 1 [K04371; EC 2.7.11.24]
  142031425: TGF-beta receptor type-2 [K04388; EC 2.7.11.30]
  TGFBR2 (142042757): TGF-beta receptor type-2 isoform X1 [K04388; EC 2.7.11.30]
  RAC1 (142045342): Ras-related C3 botulinum toxin substrate 1 [K04392]
  CDC42 (142031011): cell division control protein 42 homolog [K04393]
  MAP3K7 (142039749): mitogen-activated protein kinase kinase kinase 7 [K04427; EC 2.7.11.25]
  NLK (142033235): nemo like kinase [K04468; EC 2.7.11.24]
  TCF7L2 (142030357): transcription factor 7-like 2 [K04491]
  LEF1 (142036591): lymphoid enhancer-binding factor 1 [K04492]
  EP300 (142041979): histone acetyltransferase p300 [K04498; EC 2.3.1.48]
  CREBBP (142045690): CREB-binding protein isoform X1 [K04498; EC 2.3.1.48]
  SMAD4 (142027290): mothers against decapentaplegic homolog 4 [K04501]
  142036998: mothers against decapentaplegic homolog 4 [K04501]
  RHOA (142042770): transforming protein RhoA [K04513]
  ROCK1 (142028980): Rho-associated protein kinase 1 [K04514; EC 2.7.11.39]
  INSR (142035675): insulin receptor [K04527; EC 2.7.10.1]
  TGFBR1 (142042455): TGF-beta receptor type-1 isoform X1 [K04674; EC 2.7.11.30]
  SMURF2 (142038680): E3 ubiquitin-protein ligase SMURF2 isoform X1 [K04678; EC 2.3.2.26]
  SMURF1 (142045459): E3 ubiquitin-protein ligase SMURF1 isoform X1 [K04678; EC 2.3.2.26]
  ERBB2 (142034744): receptor tyrosine-protein kinase erbB-2 [K05083; EC 2.7.10.1]
  IGF1R (142038979): insulin-like growth factor 1 receptor isoform X1 [K05087; EC 2.7.10.1]
  MET (142045534): proto-oncogene tyrosine-protein kinase Met [K05099; EC 2.7.10.1]
  BAIAP2 (142038628): BAI1-associated protein 2 [K05627]
  142036527: cadherin 1, type 1, E-cadherin [K05689]
  CTNND1 (142040560): catenin (cadherin-associated protein), delta 1 [K05690]
  CTNNA3 (142029980): catenin alpha [K05691]
  CTNNA2 (142040242): catenin alpha [K05691]
  CTNNA1 (142044536): catenin alpha [K05691]
  ACTG1 (142038633): actin, cytoplasmic 2 isoform X1 [K05692]
  142039227: actin beta/gamma 1 [K05692]
  ACTB (142045109): actin, cytoplasmic 1 isoform X1 [K05692]
  PTPRM (142028954): receptor-type tyrosine-protein phosphatase mu [K05693; EC 3.1.3.48]
  PTPRB (142045076): receptor-type tyrosine-protein phosphatase beta [K05694; EC 3.1.3.48]
  PTPRF (142036137): receptor-type tyrosine-protein phosphatase F [K05695; EC 3.1.3.48]
  PTPN1 (142026288): tyrosine-protein phosphatase non-receptor type 1 [K05696; EC 3.1.3.48]
  PTPRJ (142040276): receptor-type tyrosine-protein phosphatase eta [K05698; EC 3.1.3.48]
  ACTN4 (142027277): actinin alpha 1/4 [K05699]
  ACTN1 (142032183): actinin alpha 1/4 [K05699]
  VCL (142030137): vinculin isoform X1 [K05700]
  AFDN (142038199): afadin [K05702]
  FYN (142039822): tyrosine-protein kinase Fyn [K05703; EC 2.7.10.2]
  FGR (142040171): tyrosine-protein kinase Fyn [K05703; EC 2.7.10.2]
  SRC (142025649): proto-oncogene tyrosine-protein kinase Src isoform X1 [K05704; EC 2.7.10.2]
  YES1 (142028975): tyrosine-protein kinase Yes [K05705; EC 2.7.10.2]
  SNAI2 (142029040): snail 2 [K05706]
  SNAI1 (142028736): snail 1 [K05707]
  WAS (142025892): Wiskott-Aldrich syndrome protein [K05747]
  WASF2 (142040167): WAS protein family, member 2 [K05748]
  WASF1 (142039649): WAS protein family, member 1 [K05753]
  NECTIN1 (142034206): poliovirus receptor-related protein 1 [K06081]
  FARP2 (142032923): FERM, RhoGEF and pleckstrin domain protein 2 [K06082]
  WASF3 (142041653): WAS protein family, member 3 [K06083]
  142043179: WAS protein family, member 3 [K06083]
  SSX2IP (142035481): synovial sarcoma, X breakpoint 2 interacting protein [K06085]
  SORBS1 (142030162): sorbin and SH3 domain containing protein 1 [K06086]
  CDH5 (142036627): cadherin 5, type 2, VE-cadherin [K06533]
  NECTIN3 (142033770): poliovirus receptor-related protein 3 [K06592]
  NECTIN4 (142036917): poliovirus receptor-related 4 [K06593]
  RAP1B (142045020): Ras-related protein Rap-1B [K07836]
  RAC2 (142041871): Ras-related C3 botulinum toxin substrate 2 [K07860]
  RAC3 (142038580): Ras-related C3 botulinum toxin substrate 3 [K07861]
  FER (142026822): tyrosine-protein kinase Fer [K08889; EC 2.7.10.2]
  MYL2 (142036432): myosin regulatory light chain 2, ventricular/cardiac muscle isoform [K10351]
  MYL7 (142038366): myosin regulatory light chain 2, atrial isoform isoform X1 [K12754]
  MYL9 (142045034): myosin regulatory light polypeptide 9 [K12755]
  MYL10 (142032999): myosin regulatory light chain 10 [K12756]
  142028963: myosin regulatory light chain 12 [K12757]
  MYL12B (142028964): myosin regulatory light chain 12 [K12757]
  142026078: fast skeletal myosin light chain 2 [K12758]
  IQGAP1 (142038881): Ras GTPase-activating-like protein IQGAP1 [K16848]
  ROCK2 (142040836): Rho-associated protein kinase 2 [K17388; EC 2.7.11.39]
  KRIT1 (142040834): Krev interaction trapped protein 1 [K17705]
  PDCD10 (142032577): programmed cell death protein 10 [K18269]
  ARHGAP29 (142036046): Rho GTPase-activating protein 29 [K20644]
  SMAD3 (142038828): mothers against decapentaplegic homolog 3 isoform X1 [K23605]
  WASL (142029845): actin nucleation-promoting factor WASL isoform X1 [K23612]
  CCM2 (142038228): cerebral cavernous malformations 2 [K26416]
  RADIL (142045175): Ras-associating and dilute domain-containing protein [K26418]
